# Selenocompound metabolism - Fulvivirga ulvae
KEGG pathway fua00450
Organism: Fulvivirga ulvae (Prokaryotes > Bacteria > Bacteroidota > Fulvivirga)
Projected from a reference pathway through KEGG orthologs, so not all of it need apply to this organism.
Class: Metabolism > Metabolism of other amino acids

## Reactions
L-Selenocysteine => L-Alanine + Hydrogen selenide. L-Selenocysteine + Reduced acceptor <=> Hydrogen selenide + L-Alanine + Acceptor (R03599, EC 4.4.1.16). Catalysed by cysteine desulfurase / selenocysteine lyase: LVD17_25945.
Selenate => Adenylyl selenate. ATP + Selenate <=> Diphosphate + Adenylyl selenate (R04929, EC 2.7.7.4). Catalysed by sulfate adenylyltransferase subunit 1: cysN (LVD17_10765); sulfate adenylyltransferase subunit 2: cysD (LVD17_10770).
L-Selenocystathionine => Selenohomocysteine. L-Selenocystathionine + H2O <=> Selenohomocysteine + Ammonia + Pyruvate (R04941, EC 4.4.1.13). Catalysed by cysteine-S-conjugate beta-lyase: LVD17_16000.
Selenohomocysteine => L-Selenomethionine. Selenohomocysteine + 5-Methyltetrahydropteroyltri-L-glutamate <=> L-Selenomethionine + Tetrahydropteroyltri-L-glutamate (R09365, EC 2.1.1.13, 2.1.1.14). Catalysed by 5-methyltetrahydrofolate--homocysteine methyltransferase: metH (LVD17_21215); 5-methyltetrahydropteroyltriglutamate--homocysteine methyltransferase: metE (LVD17_17560).
L-Selenomethionine => Methaneselenol. L-Selenomethionine + H2O <=> Methaneselenol + Ammonia + 2-Oxobutanoate (R04770, EC 4.4.1.11). Catalysed by methionine-gamma-lyase: LVD17_11390.
L-Selenomethionine => Selenomethionyl-tRNA(Met). ATP + L-Selenomethionine + tRNA(Met) <=> AMP + Diphosphate + Selenomethionyl-tRNA(Met) (R04773, EC 6.1.1.10). Catalysed by methionyl-tRNA synthetase: metG (LVD17_16705).
Selenite => Hydrogen selenide. Hydrogen selenide + 3 NADP+ + 3 H2O <=> Selenite + 3 NADPH + 5 H+ (R03596, EC 1.8.1.9). Catalysed by thioredoxin reductase (NADPH): LVD17_10280, trxB (LVD17_24405).
Methylselenic acid => Methaneselenol. 2 NADPH + 2 H+ + Methylselenic acid <=> 2 NADP+ + 2 H2O + Methaneselenol (R09372, EC 1.8.1.9). Catalysed by thioredoxin reductase (NADPH): LVD17_10280, trxB.
